Glutathione biosynthesis in Pseudomonas syringae pv. coryli

Class: Sulfur metabolism. Proteins placed by automatic annotation (unreviewed entries).

Sub-pathway: glutathione from L-cysteine and L-glutamate
Step 1 of 2: glutamate--cysteine ligase (EC 6.3.2.2). Genes: gshA (ALO75_100400, A0A0P9NTY3)
  L-cysteine + L-glutamate + ATP = gamma-L-glutamyl-L-cysteine + ADP + phosphate + H(+) [RHEA:13285]
Step 2 of 2: glutathione synthase (EC 6.3.2.3). Genes: gshB (ALO75_02954, A0A0P9NTR0)
  gamma-L-glutamyl-L-cysteine + glycine + ATP = glutathione + ADP + phosphate + H(+) [RHEA:13557]
